Vesicle trafficking > post-Golgi trafficking > vesicle tethering > TRAPP-II complex-specific components > plant-specific component TRIPP
Brachypodium distachyon, MapMan bin assignment (PLAZA 5.0)

Identifier: 22.3.4.6.5
Parent bin: Vesicle trafficking > post-Golgi trafficking > vesicle tethering > TRAPP-II complex-specific components

Genes assigned to this bin (1):
- LOC100846542 (uncharacterized LOC100846542)
